A KEGG organism pathway
Organism: Streptomyces hundungensis (Prokaryotes > Bacteria > Actinomycetota > Streptomyces)
The steps and any description are KEGG's general ones. This genome's genes are matched to them by orthology.

Genes
- cypB (DWB77_03927): Peptidyl-prolyl cis-trans isomerase B [K03767; EC 5.2.1.8]

This pathway is Viral life cycle - HIV-1 - Streptomyces hundungensis.
KEGG pathway shun03250
Class: Genetic Information Processing > Information processing in viruses
